Valine, leucine and isoleucine metabolism (Branched-chain amino acids) in Aspergillus oryzae
Subsystem of pAo_NRRL_5592 (panAsp-GEM), a genome-scale metabolic model of Aspergillus oryzae. It holds 33 reactions and 40 genes.

1. Branched chain amino acid aminotransferase, EC 2.6.1.42
   2-oxoglutarate + L-isoleucine ⇌ L-glutamate + 2-keto-3-methyl-valerate  (mitochondrion)
   Genes: cluster_9848 and cluster_4147 and cluster_6454 and cluster_1650 and cluster_10389

2. Branched chain amino acid aminotransferase, EC 2.6.1.42
   2-oxoglutarate + L-valine ⇌ L-glutamate + (R)-3-methyl-2-oxobutanoate  (mitochondrion)
   Genes: cluster_9848 and cluster_4147 and cluster_6454 and cluster_1650 and cluster_10389

3. Branched chain amino acid aminotransferase, EC 2.6.1.42
   2-oxoglutarate + L-leucine ⇌ L-glutamate + (2S)-2-isopropyl-3-oxosuccinate  (mitochondrion)
   Genes: cluster_9848 and cluster_4147 and cluster_6454 and cluster_1650 and cluster_10389

4. 2-isopropylmalate synthase, EC 2.3.3.13
   acetyl-CoA + (R)-3-methyl-2-oxobutanoate + H2O → CoA + 2-isopropylmalate  (mitochondrion)
   Genes: cluster_959

5. 3-isopropylmalate dehydrogenase, EC 1.1.1.85
   2-isopropylmalate + NAD(+) → NADH + (2S)-2-isopropyl-3-oxosuccinate  (mitochondrion)
   Genes: cluster_5152 or cluster_6616

6. Acetolactate synthase, EC 2.2.1.6
   2-oxobutanoate + pyruvate → acetohydroxybutyrate + CO2  (mitochondrion)
   Genes: cluster_2110 and cluster_12419 and cluster_2110

7. Ketol-acid reductoisomerase, EC 1.1.1.86
   acetohydroxybutyrate + NADPH → (R)-2,3-dihydroxy-3-methylbutanoate + NADP(+)  (mitochondrion)
   Genes: cluster_8081

8. Dihydroxy-acid dehydratase, EC 4.2.1.9
   (R)-2,3-dihydroxy-3-methylbutanoate → 2-keto-3-methyl-valerate  (mitochondrion)
   Genes: cluster_3311 or cluster_5294 or cluster_5683

9. Acetolactate synthase, EC 2.2.1.6
   2 pyruvate → 2-acetolactate + CO2  (mitochondrion)
   Genes: cluster_2110 and cluster_12419 and cluster_2110

10. Ketol-acid reductoisomerase, EC 1.1.1.86
   2-acetolactate + NADPH → (R)-3-hydroxy-3-methyl-2-oxobutanoate + NADP(+) + 2 H(+)  (mitochondrion)
   Genes: cluster_8081

11. Dihydroxy-acid dehydratase, EC 4.2.1.9
   (R)-3-hydroxy-3-methyl-2-oxobutanoate → (R)-3-methyl-2-oxobutanoate  (mitochondrion)
   Genes: cluster_3311 or cluster_5294 or cluster_5683

12. 3-isopropylmalate dehydratase, EC 4.2.1.33
   3-isopropylmalate ⇌ 2-isopropylmalate  (cytoplasm)
   Genes: cluster_3864

13. 3-isopropylmalate dehydratase, EC 4.2.1.33
   2-isopropylmaleate + H2O ⇌ 2-isopropylmalate  (cytoplasm)
   Genes: cluster_3864

14. 2-oxoisovalerate dehydrogenase complex, EC 1.2.4.4, 1.8.1.4, 2.3.1.168
   CoA + NAD(+) + (R)-3-methyl-2-oxobutanoate → CO2 + isobutyryl-CoA + NADH  (cytoplasm)
   Genes: cluster_9418

15. 2-oxoisovalerate dehydrogenase complex, EC 1.2.4.4, 1.8.1.4, 2.3.1.168
   CoA + NAD(+) + 2-keto-3-methyl-valerate → CO2 + 2-methylbutanoyl-CoA + NADH  (cytoplasm)
   Genes: cluster_9418

16. Acyl-CoA dehydrogenase, EC 1.3.99.2
   2-methylbutanoyl-CoA [cytoplasm] + FAD [mitochondrion] → 2-methylcrotonoyl-CoA [cytoplasm] + FADH2 [mitochondrion]
   Genes: cluster_4547

17. Enoyl-CoA hydratase, EC 4.2.1.17
   H2O + 2-methylcrotonoyl-CoA → 2-methyl-2-hydroxybutyryl-CoA  (cytoplasm)
   Genes: cluster_13870

18. 3-hydroxyacyl-CoA dehydrogenase, EC 1.1.1.35
   2-methyl-2-hydroxybutyryl-CoA + NAD(+) ⇌ 2-methylacetoacetyl-CoA + NADH  (cytoplasm)
   Genes: cluster_5935 and cluster_4989 and cluster_5961 and cluster_11486 and cluster_9425

19. 3-ketoacyl-CoA thiolase, EC 2.3.1.16
   CoA + 2-methylacetoacetyl-CoA → acetyl-CoA + propionyl-CoA  (cytoplasm)
   Genes: cluster_1258 or cluster_5098 or cluster_9705

20. 2-oxoisovalerate dehydrogenase complex, EC 1.2.4.4, 1.8.1.4, 2.3.1.168
   CoA + NAD(+) + (2S)-2-isopropyl-3-oxosuccinate → CO2 + 3-isovaleryl-CoA + NADH  (cytoplasm)
   Genes: cluster_9418

21. Isovaleryl-CoA dehydrogenase, EC 1.3.99.10
   FAD + 3-isovaleryl-CoA → FADH2 + 2-methylcrotonoyl-CoA  (mitochondrion)
   Genes: cluster_9187

22. Methylcrotonoyl-CoA carboxylase, EC 6.4.1.4
   ATP + HCO3 + 2-methylcrotonoyl-CoA → ADP + trans-3-methylglutaconyl-CoA + phosphate  (mitochondrion)
   Genes: cluster_5783 and cluster_4068

23. Methylglutaconyl-CoA hydratase, EC 4.2.1.18
   H2O + trans-3-methylglutaconyl-CoA ⇌ (S)-3-hydroxy-3-methylglutaryl-CoA  (mitochondrion)
   Genes: cluster_11732

24. 3-hydroxymethyl-3-methylglutaryl-Coenzyme A lyase, EC 4.1.3.4
   (S)-3-hydroxy-3-methylglutaryl-CoA → acetyl-CoA + acetoacetate  (mitochondrion)
   Genes: cluster_57 or cluster_662

25. Enoyl-CoA hydratase, EC 4.2.1.17
   H2O + 2-methylcrotonoyl-CoA → 3-hydroxy-2-methylpropanoyl-CoA  (mitochondrion)
   Genes: cluster_13870

26. 3-hydroxyisobutyryl-CoA hydrolase, EC 3.1.2.4
   H2O + 3-hydroxy-2-methylpropanoyl-CoA → CoA + 3-hydroxy-2-methylpropanoate  (mitochondrion)
   Genes: cluster_2992

27. 3-hydroxyisobutyrate dehydrogenase, EC 1.1.1.31
   3-hydroxy-2-methylpropanoate + NAD(+) ⇌ 3-oxo-2-methylpropanoate + NADH  (mitochondrion)
   Genes: cluster_11609

28. Methylmalonate-semialdehyde dehydrogenase, EC 1.2.1.27
   CoA + 3-oxo-2-methylpropanoate + NAD(+) → CO2 + NADH + propionyl-CoA  (mitochondrion)
   Genes: cluster_6084

29. Acyl-CoA dehydrogenase, EC 1.3.99.2
   FAD + isobutyryl-CoA → FADH2 + 2-Methylprop-2-enoyl-CoA  (mitochondrion)
   Genes: cluster_4547

30. Isoleucyl-tRNA synthetase, EC 6.1.1.5
   ATP + L-isoleucine + transfer RNA → AMP + L-isoleucyl-tRNA(Ile) + diphosphate  (cytoplasm)
   Genes: cluster_1859

31. Isoleucyl-tRNA synthetase, EC 6.1.1.5
   ATP + L-isoleucine + transfer RNA → AMP + L-isoleucyl-tRNA(Ile) + diphosphate  (mitochondrion)
   Genes: cluster_732

32. Valyl-tRNA synthetase, EC 6.1.1.9
   ATP + transfer RNA + L-valine → AMP + L-valyl-tRNA(Val) + diphosphate  (cytoplasm)
   Genes: cluster_410

33. Leucyl-tRNA synthetase, EC 6.1.1.4
   ATP + L-leucine + transfer RNA → AMP + L-leucyl-tRNA(Leu) + diphosphate  (cytoplasm)
   Genes: cluster_1729 or cluster_371

Genes: cluster_9848, cluster_4147, cluster_6454, cluster_1650, cluster_10389, cluster_2110, cluster_12419, cluster_8081, cluster_3311, cluster_5294, cluster_5683, cluster_959, cluster_3864, cluster_5152, cluster_6616, cluster_9418, cluster_9187, cluster_5783, cluster_4068, cluster_11732, cluster_57, cluster_662, cluster_4547, cluster_13870, cluster_2992, cluster_11609, cluster_6084, cluster_5935, cluster_4989, cluster_5961, cluster_11486, cluster_9425, cluster_1258, cluster_5098, cluster_9705, cluster_1859, cluster_732, cluster_410, cluster_1729, cluster_371